Aminobenzoate degradation - Entomomonas asaccharolytica
KEGG pathway eaz00627
Organism: Entomomonas asaccharolytica (Prokaryotes > Bacteria > other Gammaproteobacteria > Entomomonas)
Projected from a reference pathway through KEGG orthologs, so not all of it need apply to this organism.
Class: Metabolism > Xenobiotics biodegradation and metabolism

Reactions:
- Phenol => 4-Hydroxybenzoate. 4-Hydroxybenzoate <=> Phenol + CO2 (R01238, EC 4.1.1.61). Catalysed by flavin prenyltransferase: JHT90_14590.
- Crotonoyl-CoA => (S)-3-Hydroxybutanoyl-CoA. (S)-3-Hydroxybutanoyl-CoA <=> Crotonoyl-CoA + H2O (R03026, EC 4.2.1.17). Catalysed by enoyl-CoA hydratase: JHT90_12565.
- Links 4-Nitrobenzoate and 4-Hydroxylaminobenzoate. 4-Nitrobenzoate + 2 NADPH + 2 H+ <=> 4-Hydroxylaminobenzoate + 2 NADP+ + H2O (R13557, EC 1.7.1.-). Catalysed by 4-nitrobenzoate reductase: JHT90_05835.
